Tetrahydrofolate biosynthesis in Pelecanoides urinatrix

Class: Cofactor biosynthesis. Proteins placed by automatic annotation (unreviewed entries).

Sub-pathway: 5,6,7,8-tetrahydrofolate from 7,8-dihydrofolate
Step 1 of 1: dihydrofolate reductase (EC 1.5.1.3). Genes: Dhfr (PELURI_R11357, A0A7L3CBU9)
  (6S)-5,6,7,8-tetrahydrofolate + NADP(+) = 7,8-dihydrofolate + NADPH + H(+) [RHEA:15009]
